L-proline biosynthesis in Nocardia nova SH22a

Class: Amino-acid biosynthesis. Proteins placed by automatic annotation (unreviewed entries).

Sub-pathway: L-glutamate 5-semialdehyde from L-glutamate
Step 1 of 2: glutamate 5-kinase (EC 2.7.2.11). Genes: proB (NONO_c59250, W5TN60)
  L-glutamate + ATP = L-glutamyl 5-phosphate + ADP [RHEA:14877]
Step 2 of 2: glutamate-5-semialdehyde dehydrogenase (EC 1.2.1.41). Genes: proA (NONO_c58700, W5TN03)
  L-glutamate 5-semialdehyde + phosphate + NADP(+) = L-glutamyl 5-phosphate + NADPH + H(+) [RHEA:19541]

Sub-pathway: L-proline from L-glutamate 5-semialdehyde
Step 1 of 1: pyrroline-5-carboxylate reductase (EC 1.5.1.2). Genes: proC (NONO_c70380, W5TRK6)
  L-proline + NADP(+) = (S)-1-pyrroline-5-carboxylate + NADPH + 2 H(+) [RHEA:14109]
  L-proline + NAD(+) = (S)-1-pyrroline-5-carboxylate + NADH + 2 H(+) [RHEA:14105]
